Organism: Fragaria vesca
Source: MapMan bin assignment (PLAZA 5.0)

Genes assigned to this bin (1):
- FvH4_4g32970

MapMan bin: Secondary metabolism > phenolics > flavonoid biosynthesis > chalcones > chalcone synthase activity > regulatory substrate adaptor of SCF ubiquitin ligase (KFB-CHS)
Identifier: 9.2.2.2.1.2
Parent bin: Secondary metabolism > phenolics > flavonoid biosynthesis > chalcones > chalcone synthase activity
